MapMan bin: Protein biosynthesis > mRNA quality control > Exon Junction complex (EJC) > core components > component Y14
Species: Cucumis sativus L.
Database: MapMan bin assignment (PLAZA 5.0)
Identifier: 17.3.1.1.3
Parent bin: Protein biosynthesis > mRNA quality control > Exon Junction complex (EJC) > core components

Genes assigned to this bin (1):
- CsaV3_1G043070
